# Arrhythmogenic right ventricular cardiomyopathy - Macaca nemestrina (pig-tailed macaque)
KEGG pathway mni05412
Organism: Macaca nemestrina (pig-tailed macaque) (Eukaryotes > Animals > Mammals > Primates)
Genes are placed on KEGG's reference pathway by orthology. The organism may not use every step.
Class: Human Diseases > Cardiovascular disease

Interactions and regulation (reference wiring, genes placed by orthology)
* Key: -> activation, -| inhibition, => induced expression, =| repressed expression, --- binding, -+- dissociation, ..> indirect effect, -/- lost interaction, ... state change.
* LAMA2/LAMA1 --- DAG1
* DAG1 --- DAG1
* SSPN --- the complex of SGCD + SGCG/SGCZ + SGCB + SGCA/SGCE
* the complex of SGCD + SGCG/SGCZ + SGCB + SGCA/SGCE --- DAG1
* DMD --- DAG1
* CAV3 --- NOS1
* NOS1 --- the complex of SNTA1/SNTB1/SNTB2 + DTNA + DMD
* Calcium cation -> RYR2
* CDH2 --- CDH2
* CTNNB1 -> TCF7 group (TCF7, TCF7L1, TCF7L2, LEF1)
* JUP -> TCF7 group
* DSC2 -/- DSC2
* DSG2 -/- DSG2
* DSC2 -/- DSG2
* GJA1 --- GJA1
* DSG2 -/- DSC2

Genes
* CTNNB1 (105480261): catenin beta-1 isoform X1 [K02105]
* TCF7 (105467144): transcription factor 7 [K02620]
* TCF7L1 (105465371): transcription factor 7-like 1 [K04490]
* TCF7L2 (105467983): transcription factor 7-like 2 [K04491]
* LEF1 (105486288): lymphoid enhancer-binding factor 1 [K04492]
* CACNA1C (105484109): voltage-dependent L-type calcium channel subunit alpha-1C isoform X2 [K04850]
* CACNA1D (105480573): voltage-dependent L-type calcium channel subunit alpha-1D isoform X1 [K04851]
* CACNA1F (105493928): voltage-dependent L-type calcium channel subunit alpha-1F isoform X2 [K04853]
* CACNA1S (105484707): voltage-dependent L-type calcium channel subunit alpha-1S [K04857]
* CACNA2D1 (105475402): voltage-dependent calcium channel subunit alpha-2/delta-1 isoform X1 [K04858]
* CACNA2D2 (105480493): voltage-dependent calcium channel subunit alpha-2/delta-2 isoform X1 [K04859]
* CACNA2D3 (105480634): LOW QUALITY PROTEIN: voltage-dependent calcium channel subunit alpha-2/delta-3 [K04860]
* CACNA2D4 (105484118): voltage-dependent calcium channel subunit alpha-2/delta-4 [K04861]
* CACNB1 (105472260): voltage-dependent L-type calcium channel subunit beta-1 isoform X1 [K04862]
* CACNB2 (105488234): voltage-dependent L-type calcium channel subunit beta-2 isoform X1 [K04863]
* CACNB3 (105492898): voltage-dependent L-type calcium channel subunit beta-3 isoform X1 [K04864]
* CACNB4 (105492663): voltage-dependent L-type calcium channel subunit beta-4 isoform X1 [K04865]
* CACNG1 (105469032): voltage-dependent calcium channel gamma-1 subunit [K04866]
* CACNG2 (105464512): voltage-dependent calcium channel gamma-2 subunit isoform X1 [K04867]
* CACNG3 (105485030): voltage-dependent calcium channel gamma-3 subunit [K04868]
* CACNG4 (105469370): voltage-dependent calcium channel gamma-4 subunit [K04869]
* CACNG5 (105469030): voltage-dependent calcium channel gamma-5 subunit isoform X1 [K04870]
* CACNG6 (105497020): voltage-dependent calcium channel gamma-6 subunit [K04871]
* CACNG7 (105497325): voltage-dependent calcium channel gamma-7 subunit [K04872]
* CACNG8 (105497324): LOW QUALITY PROTEIN: voltage-dependent calcium channel gamma-8 subunit [K04873]
* RYR2 (105474624): ryanodine receptor 2 [K04962]
* LAMA2 (105465590): laminin subunit alpha-2 isoform X1 [K05637]
* LAMA1 (105478856): laminin subunit alpha-1 isoform X2 [K05637]
* CTNNA2 (105465339): catenin alpha-2 isoform X1 [K05691]
* CTNNA3 (105466141): catenin alpha-3 [K05691]
* CTNNA1 (105467073): catenin alpha-1 isoform X1 [K05691]
* ACTG1 (105469296): actin, cytoplasmic 2 [K05692]
* 105474784: LOW QUALITY PROTEIN: actin-like [K05692]
* ACTB (105497365): actin, cytoplasmic 1 [K05692]
* ITGB1 (105479922): integrin beta-1 isoform X1 [K05719]
* SLC8A1 (105464900): sodium/calcium exchanger 1 isoform X1 [K05849]
* SLC8A3 (105472909): sodium/calcium exchanger 3 isoform X1 [K05849]
* SLC8A2 (105478608): sodium/calcium exchanger 2 isoform X2 [K05849]
* ATP2A3 (105472072): sarcoplasmic/endoplasmic reticulum calcium ATPase 3 isoform X1 [K05853; EC 7.2.2.10]
* ATP2A1 (105482864): LOW QUALITY PROTEIN: sarcoplasmic/endoplasmic reticulum calcium ATPase 1 [K05853; EC 7.2.2.10]
* ATP2A2 (105493427): sarcoplasmic/endoplasmic reticulum calcium ATPase 2 isoform X1 [K05853; EC 7.2.2.10]
* DAG1 (105480444): dystroglycan 1 [K06265]
* ITGA2B (105469039): integrin alpha-IIb [K06476]
* ITGA1 (105499359): integrin alpha-1 [K06480]
* ITGA2 (105499361): integrin alpha-2 [K06481]
* ITGA3 (105472360): integrin alpha-3 isoform X1 [K06482]
* ITGA4 (105499538): integrin alpha-4 [K06483]
* ITGA5 (105474221): integrin alpha-5 [K06484]
* ITGA6 (105483230): integrin alpha-6 isoform X1 [K06485]
* ITGAV (105468297): LOW QUALITY PROTEIN: integrin alpha-V [K06487]
* ITGB3 (105483061): integrin beta-3 [K06493]
* ITGB4 (105469171): integrin beta-4 isoform X1 [K06525]
* ITGA7 (105474183): integrin alpha-7 isoform X1 [K06583]
* ITGA8 (105488206): integrin alpha-8 [K06584]
* ITGA9 (105480186): integrin alpha-9 [K06585]
* ITGA10 (105479040): integrin alpha-10 isoform X1 [K06586]
* ITGA11 (105487976): integrin alpha-11 isoform X1 [K06587]
* ITGB5 (105470255): integrin beta-5 [K06588]
* ITGB6 (105493177): integrin beta-6 isoform X1 [K06589]
* ITGB7 (105474288): integrin beta-7 [K06590]
* ITGB8 (105475918): LOW QUALITY PROTEIN: integrin beta-8 [K06591]
* CDH2 (105465484): cadherin-2 isoform X1 [K06736]
* GJA1 (105465518): gap junction alpha-1 protein [K07372]
* DSG2 (105468065): desmoglein 2 [K07597]
* DSC2 (105468116): desmocollin-2 isoform X1 [K07601]
* DES (105481267): desmin [K07610]
* JUP (105472145): junction plakoglobin [K10056]
* DMD (105490348): dystrophin isoform X2 [K10366]
* DSP (105487390): desmoplakin isoform X1 [K10381]
* SGCD (105482381): delta-sarcoglycan [K12563]
* SGCG (105490258): gamma-sarcoglycan [K12564]
* SGCA (105472369): alpha-sarcoglycan [K12565]
* SGCB (105499578): beta-sarcoglycan [K12566]
* EMD (105467949): emerin [K12569]
* LMNA (105498034): lamin [K12641]
* PKP2 (105484283): plakophilin 2 [K12642]
* CAV3 (105477644): caveolin-3 [K12959]
* NOS1 (105495113): nitric oxide synthase, brain isoform X1 [K13240; EC 1.14.13.39]
* ACTN3 (105469643): LOW QUALITY PROTEIN: alpha-actinin-3 [K21073]
* ACTN2 (105474620): alpha-actinin-2 isoform X1 [K21073]
* SSPN (105492151): sarcospan [K22194]
* SNTA1 (105496215): alpha-syntrophin [K24063]
* SNTB1 (105468517): beta-syntrophin [K24064]
* SNTB2 (105491365): beta-syntrophin [K24064]
* DTNA (105498620): dystrobrevin alpha [K26998]
* SGCE (105475528): epsilon-sarcoglycan [K27061]
* SGCZ (105491117): zeta-sarcoglycan [K27062]
